Organism: Levilactobacillus namurensis DSM 19117. Proteins placed by automatic annotation (unreviewed entries).

Member: phosphate propanoyltransferase (EC 2.3.1.222). Genes: FD30_GL000489 (A0A0R1K215)
  propanoyl-CoA + phosphate = propanoyl phosphate + CoA [RHEA:28046]

Pathway: 1,2-propanediol degradation (polyol metabolism) in Levilactobacillus namurensis DSM 19117.
